Guanine degradation in Viridothelium virens

Class: Purine metabolism. Proteins placed by automatic annotation (unreviewed entries).

Sub-pathway: xanthine from guanine
Step 1 of 1: guanine deaminase (EC 3.5.4.3). Genes: EV356DRAFT_443863 (A0A6A6HEA1)
  guanine + H2O + H(+) = xanthine + NH4(+) [RHEA:14665]
